Glyma.03G138900 targets (part 1 of 2)
Glycine max, PlantRegMap

Method: promoter scan with the factor's binding motif, no further support

Genes with the motif in their promoter (2672):
Glyma.20G166200 Glyma.03G171400 Glyma.13G012400 Glyma.02G086300 Glyma.02G084300 Glyma.07G231600 Glyma.13G303500 Glyma.10G279300 Glyma.02G208200 Glyma.12G148100 Glyma.10G280600 Glyma.07G070600 Glyma.14G121800 Glyma.15G255900 Glyma.10G087000 Glyma.05G004900 Glyma.11G035700 Glyma.06G220800 Glyma.07G023100 Glyma.07G190300 Glyma.10G175900 Glyma.18G064600 Glyma.11G154000 Glyma.06G263000 Glyma.13G077600
Glyma.13G103200 Glyma.19G220000 Glyma.06G114600 Glyma.12G176600 Glyma.04G114900 Glyma.14G004600 Glyma.11G166900 Glyma.03G256400 Glyma.06G267700 Glyma.05G134100 Glyma.16G195700 Glyma.05G171100 Glyma.02G226300 Glyma.10G044600 Glyma.19G086600 Glyma.02G138300 Glyma.10G094700 Glyma.19G109900 Glyma.09G167200 Glyma.03G124300 Glyma.09G151300 Glyma.07G132800 Glyma.19G076700 Glyma.U022500 Glyma.10G079100
Glyma.12G001800 Glyma.07G244800 Glyma.17G174500 Glyma.05G134900 Glyma.08G035400 Glyma.19G036000 Glyma.05G034900 Glyma.02G221000 Glyma.19G076400 Glyma.05G159300 Glyma.09G189400 Glyma.06G020900 Glyma.11G154700 Glyma.08G342700 Glyma.05G001400 Glyma.03G094800 Glyma.20G154500 Glyma.17G157100 Glyma.10G206000 Glyma.19G056100 Glyma.02G264100 Glyma.04G028700 Glyma.14G104500 Glyma.11G179800 Glyma.06G135900
Glyma.05G033000 Glyma.03G213400 Glyma.10G193300 Glyma.19G197000 Glyma.19G239400 Glyma.16G159100 Glyma.10G269800 Glyma.17G065000 Glyma.11G023500 Glyma.10G268900 Glyma.18G171400 Glyma.12G101600 Glyma.11G017300 Glyma.14G026500 Glyma.11G203900 Glyma.09G226900 Glyma.08G013600 Glyma.12G182000 Glyma.07G179000 Glyma.02G243200 Glyma.14G061700 Glyma.09G021000 Glyma.09G255500 Glyma.07G127200 Glyma.16G073200
Glyma.02G228100 Glyma.03G259900 Glyma.17G025100 Glyma.17G226800 Glyma.01G112300 Glyma.18G239400 Glyma.12G117100 Glyma.14G205900 Glyma.17G192600 Glyma.19G138500 Glyma.U025500 Glyma.11G139600 Glyma.08G099200 Glyma.08G090500 Glyma.17G241000 Glyma.13G202500 Glyma.13G291300 Glyma.08G102700 Glyma.09G227100 Glyma.09G130400 Glyma.09G075800 Glyma.09G020500 Glyma.03G103100 Glyma.U000400 Glyma.06G143500
Glyma.17G143700 Glyma.12G235400 Glyma.19G231800 Glyma.07G129800 Glyma.11G010000 Glyma.04G001400 Glyma.17G188700 Glyma.11G148300 Glyma.16G072700 Glyma.11G203400 Glyma.19G194500 Glyma.08G126100 Glyma.20G076100 Glyma.03G221500 Glyma.18G197900 Glyma.08G349700 Glyma.08G022300 Glyma.15G102700 Glyma.02G193500 Glyma.15G170200 Glyma.03G117300 Glyma.13G016400 Glyma.19G050200 Glyma.15G197400 Glyma.15G119300
Glyma.17G064200 Glyma.15G069300 Glyma.16G066800 Glyma.13G312600 Glyma.05G031600 Glyma.10G209300 Glyma.13G368300 Glyma.15G043700 Glyma.10G224200 Glyma.10G275100 Glyma.12G000800 Glyma.12G058800 Glyma.02G026200 Glyma.05G141500 Glyma.07G259200 Glyma.10G229000 Glyma.12G176800 Glyma.15G268600 Glyma.08G304400 Glyma.15G139900 Glyma.07G069200 Glyma.09G168800 Glyma.19G262200 Glyma.05G041200 Glyma.01G126000
Glyma.13G020100 Glyma.14G029000 Glyma.06G028900 Glyma.04G095700 Glyma.09G087000 Glyma.20G144300 Glyma.01G006500 Glyma.17G227400 Glyma.02G062500 Glyma.10G091400 Glyma.02G292700 Glyma.17G044200 Glyma.12G217700 Glyma.03G095500 Glyma.04G222300 Glyma.15G173200 Glyma.06G212600 Glyma.11G252000 Glyma.19G103200 Glyma.08G219700 Glyma.14G138800 Glyma.09G258900 Glyma.17G097200 Glyma.08G037500 Glyma.17G054900
Glyma.17G117700 Glyma.20G222400 Glyma.10G050600 Glyma.10G179700 Glyma.09G034500 Glyma.13G134800 Glyma.01G118200 Glyma.08G163200 Glyma.04G156100 Glyma.12G152900 Glyma.15G138600 Glyma.10G174100 Glyma.01G156000 Glyma.15G005000 Glyma.18G266300 Glyma.U023300 Glyma.16G203700 Glyma.04G016800 Glyma.04G106800 Glyma.18G225200 Glyma.02G228300 Glyma.10G236900 Glyma.04G054600 Glyma.19G237700 Glyma.11G010800
Glyma.17G203200 Glyma.07G000700 Glyma.18G176500 Glyma.02G053600 Glyma.10G297600 Glyma.07G189700 Glyma.15G136300 Glyma.09G010000 Glyma.11G025000 Glyma.11G100000 Glyma.15G171100 Glyma.08G156900 Glyma.03G057800 Glyma.06G207900 Glyma.05G046600 Glyma.05G113300 Glyma.12G186900 Glyma.12G190700 Glyma.01G152400 Glyma.09G182200 Glyma.08G322300 Glyma.15G222000 Glyma.16G164000 Glyma.16G095700 Glyma.19G132100
Glyma.18G249200 Glyma.02G166100 Glyma.07G235100 Glyma.11G052300 Glyma.10G092000 Glyma.10G073700 Glyma.06G246200 Glyma.03G127900 Glyma.14G184700 Glyma.18G207600 Glyma.08G253800 Glyma.02G080200 Glyma.06G054100 Glyma.16G041000 Glyma.13G300700 Glyma.07G270700 Glyma.01G117700 Glyma.17G164800 Glyma.02G088700 Glyma.17G159700 Glyma.08G057600 Glyma.09G200000 Glyma.14G058500 Glyma.09G258800 Glyma.15G197500
Glyma.03G037400 Glyma.13G004100 Glyma.17G176300 Glyma.14G182100 Glyma.02G078900 Glyma.05G028800 Glyma.05G031700 Glyma.18G005800 Glyma.15G223500 Glyma.18G170600 Glyma.13G143800 Glyma.09G146400 Glyma.03G172000 Glyma.13G262400 Glyma.02G118300 Glyma.17G117000 Glyma.08G304700 Glyma.18G214800 Glyma.04G236900 Glyma.17G232100 Glyma.08G007300 Glyma.03G068000 Glyma.20G130000 Glyma.03G037100 Glyma.01G037700
Glyma.10G264700 Glyma.11G132100 Glyma.19G018800 Glyma.01G098500 Glyma.19G079500 Glyma.04G057700 Glyma.16G154400 Glyma.08G225700 Glyma.12G063600 Glyma.06G130200 Glyma.20G035900 Glyma.02G165400 Glyma.04G086900 Glyma.14G067700 Glyma.01G027300 Glyma.05G146500 Glyma.06G262400 Glyma.08G123200 Glyma.08G157900 Glyma.08G318500 Glyma.13G003600 Glyma.19G108300 Glyma.03G111600 Glyma.19G195500 Glyma.01G231100
Glyma.10G064000 Glyma.04G089100 Glyma.17G213500 Glyma.04G212000 Glyma.16G067300 Glyma.07G236700 Glyma.13G088700 Glyma.11G175000 Glyma.18G003500 Glyma.04G043200 Glyma.19G080700 Glyma.11G097800 Glyma.03G249700 Glyma.19G090600 Glyma.03G205000 Glyma.05G119900 Glyma.04G186800 Glyma.02G272000 Glyma.15G237100 Glyma.08G342100 Glyma.07G187500 Glyma.04G243800 Glyma.06G154400 Glyma.17G075800 Glyma.05G028600
Glyma.02G266400 Glyma.09G137800 Glyma.11G126400 Glyma.09G266100 Glyma.12G221100 Glyma.05G237900 Glyma.06G302400 Glyma.12G237200 Glyma.18G043500 Glyma.03G113000 Glyma.19G254600 Glyma.11G016500 Glyma.04G094200 Glyma.18G126100 Glyma.09G098100 Glyma.07G264400 Glyma.03G184800 Glyma.11G155000 Glyma.04G034600 Glyma.04G167700 Glyma.01G077900 Glyma.11G046800 Glyma.06G052200 Glyma.10G199200 Glyma.13G244400
Glyma.06G279300 Glyma.12G126200 Glyma.13G000500 Glyma.03G204400 Glyma.06G223800 Glyma.08G043500 Glyma.14G124200 Glyma.18G179400 Glyma.12G219500 Glyma.04G148000 Glyma.02G191500 Glyma.16G056200 Glyma.04G144300 Glyma.18G028800 Glyma.07G257600 Glyma.06G212700 Glyma.09G245500 Glyma.15G113900 Glyma.17G122300 Glyma.12G183700 Glyma.01G092000 Glyma.17G123300 Glyma.10G285600 Glyma.05G234900 Glyma.13G020400
Glyma.10G151200 Glyma.03G161000 Glyma.14G107200 Glyma.10G185700 Glyma.11G120100 Glyma.07G089900 Glyma.06G297200 Glyma.10G158500 Glyma.09G133500 Glyma.19G125000 Glyma.20G177100 Glyma.11G215000 Glyma.06G198100 Glyma.01G043100 Glyma.20G016600 Glyma.10G177600 Glyma.16G053100 Glyma.04G131900 Glyma.11G053600 Glyma.U015700 Glyma.14G116800 Glyma.17G203000 Glyma.09G175900 Glyma.03G148500 Glyma.04G217200
Glyma.11G176600 Glyma.06G009200 Glyma.18G166600 Glyma.10G075000 Glyma.17G232000 Glyma.13G005800 Glyma.12G156500 Glyma.20G114700 Glyma.U037000 Glyma.18G031400 Glyma.19G179500 Glyma.U017200 Glyma.19G080000 Glyma.18G095900 Glyma.U014100 Glyma.12G210000 Glyma.14G026600 Glyma.06G027700 Glyma.14G132500 Glyma.09G075600 Glyma.08G305500 Glyma.20G250100 Glyma.12G189100 Glyma.U041600 Glyma.11G181800
Glyma.09G268000 Glyma.12G052000 Glyma.02G062600 Glyma.11G001100 Glyma.09G025200 Glyma.01G188000 Glyma.02G230000 Glyma.05G168500 Glyma.05G067700 Glyma.14G143700 Glyma.10G073400 Glyma.03G237400 Glyma.11G240700 Glyma.17G049000 Glyma.19G134400 Glyma.07G094000 Glyma.10G273100 Glyma.06G188800 Glyma.13G206900 Glyma.06G097600 Glyma.20G001900 Glyma.20G180800 Glyma.03G110600 Glyma.17G027400 Glyma.19G220100
Glyma.06G289900 Glyma.03G262200 Glyma.08G286900 Glyma.15G057800 Glyma.15G064300 Glyma.07G148200 Glyma.07G226200 Glyma.09G252200 Glyma.09G107300 Glyma.10G089300 Glyma.06G214000 Glyma.15G190300 Glyma.20G016100 Glyma.06G042600 Glyma.06G124400 Glyma.08G202700 Glyma.U009600 Glyma.09G241500 Glyma.09G059800 Glyma.04G015000 Glyma.08G273300 Glyma.16G027200 Glyma.01G079200 Glyma.17G188500 Glyma.02G223400
Glyma.11G187400 Glyma.04G074600 Glyma.03G066500 Glyma.20G125800 Glyma.18G131900 Glyma.13G146500 Glyma.11G097400 Glyma.04G252300 Glyma.03G149700 Glyma.16G102300 Glyma.11G154200 Glyma.08G096400 Glyma.04G165000 Glyma.04G040100 Glyma.06G294500 Glyma.03G078700 Glyma.20G038600 Glyma.01G144000 Glyma.12G106700 Glyma.20G246000 Glyma.19G072600 Glyma.20G238000 Glyma.04G256700 Glyma.07G100700 Glyma.07G211000
Glyma.10G125100 Glyma.02G217300 Glyma.02G142600 Glyma.01G072100 Glyma.18G185700 Glyma.02G173200 Glyma.09G038800 Glyma.18G040500 Glyma.04G104200 Glyma.18G203200 Glyma.06G137800 Glyma.04G250400 Glyma.12G194700 Glyma.13G287800 Glyma.09G278500 Glyma.12G192500 Glyma.16G051500 Glyma.14G146100 Glyma.18G258000 Glyma.04G122800 Glyma.09G220700 Glyma.02G219700 Glyma.17G117600 Glyma.08G207700 Glyma.03G255800
Glyma.20G134900 Glyma.14G177700 Glyma.02G242800 Glyma.10G122200 Glyma.10G081000 Glyma.05G097600 Glyma.10G227000 Glyma.15G032700 Glyma.19G090900 Glyma.07G045100 Glyma.02G201500 Glyma.04G093100 Glyma.17G194100 Glyma.07G022200 Glyma.17G217400 Glyma.13G147500 Glyma.05G156700 Glyma.16G180200 Glyma.14G053400 Glyma.15G234000 Glyma.06G038500 Glyma.06G042800 Glyma.09G093400 Glyma.06G258600 Glyma.18G198500
Glyma.18G210800 Glyma.U026000 Glyma.18G124900 Glyma.15G029100 Glyma.02G266500 Glyma.20G172500 Glyma.17G247600 Glyma.20G036900 Glyma.01G107100 Glyma.19G159100 Glyma.05G181600 Glyma.16G185600 Glyma.12G101700 Glyma.01G186200 Glyma.04G121800 Glyma.19G123400 Glyma.06G183600 Glyma.01G124500 Glyma.02G166300 Glyma.12G143400 Glyma.06G181300 Glyma.02G276600 Glyma.U012400 Glyma.04G134700 Glyma.14G188200
Glyma.10G259800 Glyma.17G047700 Glyma.17G257000 Glyma.12G207400 Glyma.18G285800 Glyma.05G136300 Glyma.10G274800 Glyma.19G211600 Glyma.13G215400 Glyma.01G088100 Glyma.15G200900 Glyma.07G191300 Glyma.06G127400 Glyma.05G035600 Glyma.05G036300 Glyma.17G182900 Glyma.20G123700 Glyma.15G125200 Glyma.06G108900 Glyma.15G057000 Glyma.11G212500 Glyma.20G075800 Glyma.13G113300 Glyma.05G168900 Glyma.13G034100
Glyma.10G163200 Glyma.19G046100 Glyma.09G057700 Glyma.16G012200 Glyma.20G222900 Glyma.02G142300 Glyma.20G222200 Glyma.17G032000 Glyma.17G196400 Glyma.14G009500 Glyma.20G016400 Glyma.20G020600 Glyma.13G083800 Glyma.17G091200 Glyma.13G151100 Glyma.19G095900 Glyma.15G163200 Glyma.06G292700 Glyma.10G103400 Glyma.11G037500 Glyma.19G166900 Glyma.11G168100 Glyma.02G003800 Glyma.20G233800 Glyma.03G072500
Glyma.05G031300 Glyma.16G116000 Glyma.08G324200 Glyma.05G043600 Glyma.06G200400 Glyma.13G138300 Glyma.15G243000 Glyma.20G073300 Glyma.02G268000 Glyma.19G136600 Glyma.13G173700 Glyma.15G011100 Glyma.20G229400 Glyma.06G082700 Glyma.03G143800 Glyma.15G229300 Glyma.11G179000 Glyma.04G170000 Glyma.13G318000 Glyma.08G039400 Glyma.04G014100 Glyma.05G012200 Glyma.02G172500 Glyma.04G026700 Glyma.07G149000
Glyma.16G071800 Glyma.13G204300 Glyma.17G256100 Glyma.08G175300 Glyma.14G061000 Glyma.07G058500 Glyma.01G140600 Glyma.08G291400 Glyma.10G237200 Glyma.02G132500 Glyma.20G167100 Glyma.15G185800 Glyma.09G078400 Glyma.02G232800 Glyma.15G048500 Glyma.05G019100 Glyma.16G146200 Glyma.20G083100 Glyma.15G007700 Glyma.17G015600 Glyma.08G287300 Glyma.17G026300 Glyma.17G058200 Glyma.18G217000 Glyma.01G101800
Glyma.02G067000 Glyma.19G243400 Glyma.03G106000 Glyma.05G141700 Glyma.20G108100 Glyma.16G158500 Glyma.19G261800 Glyma.06G158500 Glyma.02G036000 Glyma.08G181000 Glyma.17G159400 Glyma.11G131200 Glyma.14G223400 Glyma.14G020500 Glyma.03G018200 Glyma.01G072600 Glyma.08G212200 Glyma.07G260900 Glyma.18G022600 Glyma.13G181600 Glyma.13G330400 Glyma.20G061500 Glyma.03G065800 Glyma.10G079400 Glyma.05G042800
Glyma.09G226300 Glyma.10G050900 Glyma.03G052800 Glyma.11G218500 Glyma.10G180400 Glyma.05G152100 Glyma.04G243600 Glyma.11G228000 Glyma.13G293700 Glyma.19G099300 Glyma.09G123800 Glyma.07G141000 Glyma.09G089800 Glyma.03G100100 Glyma.04G202200 Glyma.09G154700 Glyma.14G188100 Glyma.02G270700 Glyma.14G133900 Glyma.02G230100 Glyma.05G056200 Glyma.05G049800 Glyma.01G083700 Glyma.20G171500 Glyma.13G009300
Glyma.06G255200 Glyma.20G011400 Glyma.02G188800 Glyma.10G078000 Glyma.09G053800 Glyma.06G242300 Glyma.16G002800 Glyma.16G001700 Glyma.08G234400 Glyma.05G230000 Glyma.20G076600 Glyma.01G155100 Glyma.01G182500 Glyma.11G152300 Glyma.03G176600 Glyma.01G050100 Glyma.13G124600 Glyma.08G192200 Glyma.03G032400 Glyma.10G085200 Glyma.13G126800 Glyma.14G020600 Glyma.08G176900 Glyma.12G220800 Glyma.03G133200
Glyma.16G172000 Glyma.02G165300 Glyma.04G096500 Glyma.10G121200 Glyma.16G083500 Glyma.06G125200 Glyma.09G140900 Glyma.13G218200 Glyma.17G036900 Glyma.11G029500 Glyma.02G186900 Glyma.03G055200 Glyma.16G196400 Glyma.20G020700 Glyma.20G237100 Glyma.18G291100 Glyma.05G245600 Glyma.11G156100 Glyma.01G031000 Glyma.05G124700 Glyma.07G153700 Glyma.17G162200 Glyma.08G039000 Glyma.11G243200 Glyma.04G009300
Glyma.15G272800 Glyma.16G114900 Glyma.19G073600 Glyma.12G013800 Glyma.08G189000 Glyma.01G142700 Glyma.01G117600 Glyma.11G240900 Glyma.09G126600 Glyma.11G004600 Glyma.15G136400 Glyma.02G154800 Glyma.18G262500 Glyma.15G191800 Glyma.19G233900 Glyma.11G154300 Glyma.03G222000 Glyma.18G236400 Glyma.11G035300 Glyma.20G059300 Glyma.19G110900 Glyma.19G240100 Glyma.03G079600 Glyma.05G012300 Glyma.18G282300
Glyma.10G271800 Glyma.10G131200 Glyma.11G055100 Glyma.08G350700 Glyma.18G062800 Glyma.15G231600 Glyma.14G104400 Glyma.02G064700 Glyma.10G027100 Glyma.13G022500 Glyma.01G235500 Glyma.18G144300 Glyma.13G085100 Glyma.18G051500 Glyma.19G066800 Glyma.04G230600 Glyma.16G216600 Glyma.10G237600 Glyma.20G200300 Glyma.18G293000 Glyma.07G217400 Glyma.10G152900 Glyma.06G262500 Glyma.06G240600 Glyma.05G060900
Glyma.10G220500 Glyma.03G028100 Glyma.15G233700 Glyma.08G360800 Glyma.12G084200 Glyma.04G004000 Glyma.18G269100 Glyma.19G010900 Glyma.04G079600 Glyma.03G034500 Glyma.18G279100 Glyma.09G144100 Glyma.04G076600 Glyma.20G201900 Glyma.01G114100 Glyma.08G245700 Glyma.05G192100 Glyma.09G157300 Glyma.20G083900 Glyma.02G265000 Glyma.04G190700 Glyma.18G066200 Glyma.12G195100 Glyma.12G124500 Glyma.02G041600
Glyma.07G017200 Glyma.10G013600 Glyma.07G161600 Glyma.12G218400 Glyma.13G161100 Glyma.06G108800 Glyma.11G072400 Glyma.15G068700 Glyma.08G192500 Glyma.11G148400 Glyma.19G065200 Glyma.05G055200 Glyma.18G251900 Glyma.04G102900 Glyma.12G218800 Glyma.02G185800 Glyma.06G019800 Glyma.01G175100 Glyma.19G035000 Glyma.01G023800 Glyma.18G210200 Glyma.07G214900 Glyma.16G101400 Glyma.14G170500 Glyma.03G008100
Glyma.19G115700 Glyma.19G253500 Glyma.17G084000 Glyma.15G187300 Glyma.05G126700 Glyma.03G006700 Glyma.13G038800 Glyma.14G221200 Glyma.08G084600 Glyma.13G273300 Glyma.15G177000 Glyma.07G181700 Glyma.01G104400 Glyma.02G134400 Glyma.16G050500 Glyma.11G156700 Glyma.01G215500 Glyma.20G147600 Glyma.01G038300 Glyma.14G135600 Glyma.10G269900 Glyma.03G174400 Glyma.05G226400 Glyma.08G292900 Glyma.08G199200
Glyma.02G306800 Glyma.04G056100 Glyma.06G100900 Glyma.14G075400 Glyma.08G072200 Glyma.05G197900 Glyma.08G322100 Glyma.01G133900 Glyma.13G254000 Glyma.11G212200 Glyma.10G090000 Glyma.12G138200 Glyma.12G160200 Glyma.01G219800 Glyma.15G126700 Glyma.12G028800 Glyma.05G002400 Glyma.12G054600 Glyma.16G127500 Glyma.19G218900 Glyma.03G060500 Glyma.07G066600 Glyma.09G173200 Glyma.13G363200 Glyma.16G195900
Glyma.14G204900 Glyma.10G043600 Glyma.20G067500 Glyma.16G002200 Glyma.20G222500 Glyma.03G215000 Glyma.04G185700 Glyma.04G006200 Glyma.13G018100 Glyma.17G212000 Glyma.04G154100 Glyma.19G107600 Glyma.18G180100 Glyma.19G035300 Glyma.20G056800 Glyma.05G201900 Glyma.15G233300 Glyma.06G040100 Glyma.09G245200 Glyma.03G042200 Glyma.06G165200 Glyma.08G075300 Glyma.19G143900 Glyma.16G206600 Glyma.06G174500
Glyma.08G233000 Glyma.06G064600 Glyma.11G172800 Glyma.14G093400 Glyma.19G082600 Glyma.11G043100 Glyma.18G297800 Glyma.09G240800 Glyma.17G156900 Glyma.18G226800 Glyma.01G001300 Glyma.03G012100 Glyma.17G039700 Glyma.08G069500 Glyma.18G113800 Glyma.16G110500 Glyma.18G191000 Glyma.19G193400 Glyma.09G116800 Glyma.18G201500 Glyma.11G164600 Glyma.11G010900 Glyma.09G230600 Glyma.04G141800 Glyma.10G260700
Glyma.20G092100 Glyma.10G012600 Glyma.12G034900 Glyma.10G013200 Glyma.11G002100 Glyma.14G060800 Glyma.02G121900 Glyma.16G125400 Glyma.12G141100 Glyma.03G206000 Glyma.18G150300 Glyma.10G260800 Glyma.08G216400 Glyma.13G030900 Glyma.04G236400 Glyma.17G098000 Glyma.16G119300 Glyma.16G188400 Glyma.15G272500 Glyma.17G022600 Glyma.20G070300 Glyma.10G218900 Glyma.12G070000 Glyma.19G135000 Glyma.18G298300
Glyma.03G242800 Glyma.18G111900 Glyma.18G047900 Glyma.07G230800 Glyma.U006400 Glyma.15G241100 Glyma.U000700 Glyma.12G099800 Glyma.19G178500 Glyma.14G175400 Glyma.07G250800 Glyma.09G118500 Glyma.09G090000 Glyma.17G094300 Glyma.11G252300 Glyma.05G116700 Glyma.15G161500 Glyma.06G049500 Glyma.02G090700 Glyma.18G255100 Glyma.20G106600 Glyma.10G066100 Glyma.08G022600 Glyma.05G229800 Glyma.17G235700
Glyma.16G188700 Glyma.16G047500 Glyma.04G135700 Glyma.10G129700 Glyma.19G213700 Glyma.03G247700 Glyma.19G070500 Glyma.05G206000 Glyma.03G217100 Glyma.08G212500 Glyma.13G358700 Glyma.01G142300 Glyma.17G172500 Glyma.20G056100 Glyma.08G335900 Glyma.16G030900 Glyma.10G041600 Glyma.06G309400 Glyma.09G066400 Glyma.06G122100 Glyma.06G201000 Glyma.15G105300 Glyma.14G021900 Glyma.19G102100 Glyma.09G155400
Glyma.02G187100 Glyma.13G236900 Glyma.17G126400 Glyma.09G132900 Glyma.15G183300 Glyma.12G055500 Glyma.14G043100 Glyma.15G212600 Glyma.10G101200 Glyma.16G122500 Glyma.12G097300 Glyma.13G245600 Glyma.16G163900 Glyma.09G012600 Glyma.13G327100 Glyma.15G066500 Glyma.10G236400 Glyma.05G142900 Glyma.02G151100 Glyma.07G039500 Glyma.14G022000 Glyma.09G199000 Glyma.02G116800 Glyma.12G143100 Glyma.08G304200
Glyma.09G158300 Glyma.18G159300 Glyma.03G170300 Glyma.09G232500 Glyma.16G216700 Glyma.17G211000 Glyma.03G194700 Glyma.01G083600 Glyma.08G262200 Glyma.07G253000 Glyma.17G002100 Glyma.20G044600 Glyma.13G085000 Glyma.16G220700 Glyma.19G072400 Glyma.15G053000 Glyma.20G145800 Glyma.15G082900 Glyma.19G173500 Glyma.06G053300 Glyma.09G073800 Glyma.18G270800 Glyma.01G000800 Glyma.13G208700 Glyma.13G035800
Glyma.18G062400 Glyma.12G046000 Glyma.16G031700 Glyma.03G107000 Glyma.08G019300 Glyma.19G078600 Glyma.15G093100 Glyma.03G168100 Glyma.06G121700 Glyma.04G109500 Glyma.15G043200 Glyma.06G092100 Glyma.07G062800 Glyma.01G045600 Glyma.15G187400 Glyma.16G144300 Glyma.07G152900 Glyma.19G130300 Glyma.12G198700 Glyma.10G298700 Glyma.10G015000 Glyma.04G203100 Glyma.10G015600 Glyma.05G212600 Glyma.08G176300
Glyma.01G170500 Glyma.08G165600 Glyma.01G072900 Glyma.01G205000 Glyma.13G292200 Glyma.03G104400 Glyma.09G107900 Glyma.09G003000 Glyma.11G208400 Glyma.04G054700 Glyma.11G224800 Glyma.17G046500 Glyma.13G192700 Glyma.02G110700 Glyma.08G343700 Glyma.13G087500 Glyma.07G070900 Glyma.14G064300 Glyma.16G145800 Glyma.13G334200 Glyma.06G107100 Glyma.18G039800 Glyma.07G171700 Glyma.10G169000 Glyma.04G234400
Glyma.11G189400 Glyma.03G041700 Glyma.07G235400 Glyma.18G207700 Glyma.19G160600 Glyma.02G180800 Glyma.09G249100 Glyma.07G219500 Glyma.06G098700 Glyma.06G126200 Glyma.03G132700 Glyma.13G128900 Glyma.10G122100 Glyma.13G191300 Glyma.16G079500 Glyma.09G016700 Glyma.18G159900 Glyma.09G229900 Glyma.06G136000 Glyma.05G101300 Glyma.18G248300 Glyma.09G196200 Glyma.05G244500 Glyma.10G269200 Glyma.15G150000
Glyma.18G126600 Glyma.16G155100 Glyma.05G198400 Glyma.16G194800 Glyma.13G297100 Glyma.09G069000 Glyma.06G281900 Glyma.15G047500 Glyma.12G056800 Glyma.01G176800 Glyma.05G016100 Glyma.08G022200 Glyma.02G053300 Glyma.10G059800 Glyma.04G037400 Glyma.07G237000 Glyma.09G061800 Glyma.16G084000 Glyma.04G231100 Glyma.14G044100 Glyma.17G254900 Glyma.07G134400 Glyma.20G179400 Glyma.20G051800 Glyma.08G257900
Glyma.12G123900 Glyma.14G035000 Glyma.04G066000 Glyma.08G174500 Glyma.16G066200 Glyma.19G070600 Glyma.08G082800 Glyma.15G153600 Glyma.07G115600 Glyma.01G219700 Glyma.03G055500 Glyma.13G219100 Glyma.13G052200 Glyma.19G246500 Glyma.02G012700 Glyma.19G005000 Glyma.01G197800 Glyma.03G039900 Glyma.18G018300 Glyma.06G155700 Glyma.17G258600 Glyma.02G245800 Glyma.06G169000 Glyma.07G066500 Glyma.03G085500
Glyma.15G122000 Glyma.06G320200 Glyma.16G144800 Glyma.19G175000 Glyma.09G123400 Glyma.10G101600 Glyma.15G173600 Glyma.01G115100 Glyma.07G130700 Glyma.02G066500 Glyma.20G127700 Glyma.12G051900 Glyma.16G056100 Glyma.01G168200 Glyma.13G317300 Glyma.19G126200 Glyma.18G275600 Glyma.01G024200 Glyma.05G043800 Glyma.08G236800 Glyma.18G078300 Glyma.05G247300 Glyma.14G072800 Glyma.05G114500 Glyma.02G132700
Glyma.02G172700 Glyma.18G254600 Glyma.01G067900 Glyma.04G198800 Glyma.08G069300 Glyma.16G061600 Glyma.13G204700 Glyma.18G174900 Glyma.08G109400 Glyma.19G054200 Glyma.08G066500 Glyma.10G090300 Glyma.13G209300 Glyma.14G196400 Glyma.11G206600 Glyma.13G093100 Glyma.20G228700 Glyma.06G202500 Glyma.17G116000 Glyma.U036300 Glyma.13G258400 Glyma.07G166600 Glyma.15G009700 Glyma.14G019000 Glyma.18G076200
Glyma.05G184600 Glyma.11G200700 Glyma.14G054500 Glyma.18G029200 Glyma.19G057500 Glyma.14G163500 Glyma.02G091200 Glyma.13G167500 Glyma.14G091100 Glyma.12G079100 Glyma.02G148400 Glyma.10G031200 Glyma.15G192300 Glyma.14G061500 Glyma.19G164400 Glyma.08G068900 Glyma.09G272700 Glyma.08G361200 Glyma.19G247300 Glyma.09G138900 Glyma.07G152100 Glyma.03G059400 Glyma.13G242300 Glyma.14G132300 Glyma.13G041200
Glyma.19G127100 Glyma.18G265200 Glyma.03G180100 Glyma.15G050000 Glyma.17G181900 Glyma.07G121200 Glyma.02G310500 Glyma.13G182700 Glyma.15G039200 Glyma.14G158400 Glyma.10G270200 Glyma.16G174500 Glyma.05G233500 Glyma.04G245100 Glyma.06G038300 Glyma.06G230600 Glyma.02G187300 Glyma.10G222800 Glyma.07G241900 Glyma.15G269300 Glyma.12G169600 Glyma.04G207100 Glyma.02G250900 Glyma.03G023900 Glyma.09G088200
